# Steroid biosynthesis - Bombus fervidus (golden northern bumble bee)
KEGG pathway bfer00100
Organism: Bombus fervidus (golden northern bumble bee)
The steps and any description are KEGG's general ones. This genome's genes are matched to them by orthology.
Only part of this genome's gene assignments is listed here.
Class: Metabolism > Lipid metabolism

Reactions
* 4,4-Dimethyl-5alpha-cholesta-8,14,24-trien-3beta-ol => 14-Demethyllanosterol. 14-Demethyllanosterol + NADP+ <=> 4,4-Dimethyl-5alpha-cholesta-8,14,24-trien-3beta-ol + NADPH + H+ (R05639, EC 1.3.1.70). Catalysed by Delta14-sterol reductase (lamin-B receptor): Lbr (139992042).
